Organism: Fragaria vesca
Source: MapMan bin assignment (PLAZA 5.0)

Medium-chain acyl-ACP synthetase (2):
FvH4_4g13140, FvH4_4g13151

MapMan bin: Lipid metabolism > fatty acid biosynthesis > plastidial fatty acid synthase (ptFAS) system > elongation of exogenous fatty acid chains
Identifier: 5.1.4.6
Parent bin: Lipid metabolism > fatty acid biosynthesis > plastidial fatty acid synthase (ptFAS) system
Child terms with annotated genes: Lipid metabolism > fatty acid biosynthesis > plastidial fatty acid synthase (ptFAS) system > elongation of exogenous fatty acid chains > medium-chain acyl-ACP synthetase (2)
